Organism: Sporisorium graminicola. Proteins placed by automatic annotation (unreviewed entries).

Sub-pathway: all-trans-phytoene from geranylgeranyl diphosphate
Step 1 of 1: 15-cis-phytoene synthase (EC 2.5.1.32); lycopene beta-cyclase (EC 5.5.1.19). Genes: EX895_004664 (A0A4U7KPX7)
  2 (2E,6E,10E)-geranylgeranyl diphosphate = 15-cis-phytoene + 2 diphosphate [RHEA:34475]
  gamma-carotene = all-trans-beta-carotene [RHEA:32239]
  all-trans-lycopene = gamma-carotene [RHEA:32219]

Pathway: phytoene biosynthesis (carotenoid biosynthesis) in Sporisorium graminicola.
